L-tryptophan biosynthesis in Thermoflexus hugenholtzii JAD2

Class: Amino-acid biosynthesis. Proteins placed by automatic annotation (unreviewed entries).

Sub-pathway: L-tryptophan from chorismate
Step 2 of 5: anthranilate phosphoribosyltransferase (EC 2.4.2.18). Genes: trpD (SAMN02746019_00013770, A0A212R6A1)
  N-(5-phospho-beta-D-ribosyl)anthranilate + diphosphate = 5-phospho-alpha-D-ribose 1-diphosphate + anthranilate [RHEA:11768]
Step 3 of 5: phosphoribosylanthranilate isomerase (EC 5.3.1.24). Genes: trpF (SAMN02746019_00013790, A0A212R6C3)
  N-(5-phospho-beta-D-ribosyl)anthranilate = 1-(2-carboxyphenylamino)-1-deoxy-D-ribulose 5-phosphate [RHEA:21540]
Step 4 of 5: indole-3-glycerol-phosphate synthase (EC 4.1.1.48). Genes: trpC (SAMN02746019_00013780, A0A212R6S3), SAMN02746019_00020550 (A0A212RTF4)
  1-(2-carboxyphenylamino)-1-deoxy-D-ribulose 5-phosphate + H(+) = (1S,2R)-1-C-(indol-3-yl)glycerol 3-phosphate + CO2 + H2O [RHEA:23476]
Step 5 of 5: tryptophan synthase (EC 4.2.1.20). Genes: trpB (SAMN02746019_00003030, A0A212QLB2), trpA (SAMN02746019_00013810, A0A212R6B0), trpB (SAMN02746019_00013800, A0A212R6B9)
  (1S,2R)-1-C-(indol-3-yl)glycerol 3-phosphate + L-serine = D-glyceraldehyde 3-phosphate + L-tryptophan + H2O [RHEA:10532]
